# Phenylalanine metabolism - Natrinema longum
KEGG pathway hlo00360
Organism: Natrinema longum (Prokaryotes > Archaea > Methanobacteriota > Natrinema)
Genes are placed on KEGG's reference pathway by orthology. The organism may not use every step.
Class: Metabolism > Amino acid metabolism

## Reactions
* (3S)-3-Hydroxyadipyl-CoA => 3-Oxoadipyl-CoA. (3S)-3-Hydroxyadipyl-CoA + NAD+ <=> 3-Oxoadipyl-CoA + NADH + H+ (R06941, EC 1.1.1.157). Catalysed by 3-hydroxybutyryl-CoA dehydrogenase: J0X27_08070, J0X27_16560.
* Phenylpyruvate <=> L-Phenylalanine. L-Phenylalanine + 2-Oxoglutarate <=> Phenylpyruvate + L-Glutamate (R00694, EC 2.6.1.1, 2.6.1.9). Catalysed by aspartate aminotransferase: J0X27_01190, J0X27_03505; histidinol-phosphate aminotransferase: J0X27_01600.
* 2-Phenylacetamide => Phenylacetic acid. 2-Phenylacetamide + H2O <=> Phenylacetic acid + Ammonia (R02540, EC 3.5.1.4). Catalysed by amidase: J0X27_17215.
* L-Phenylalanine => 2-Phenylacetamide. L-Phenylalanine + Oxygen <=> 2-Phenylacetamide + CO2 (R00698, EC 1.11.1.21). Catalysed by catalase-peroxidase: katG (J0X27_03695).
